Nucleotide excision repair - Geospiza fortis (medium ground-finch)
KEGG pathway gfr03420
Organism: Geospiza fortis (medium ground-finch) (Eukaryotes > Animals > Birds > Passeriformes)
Genes are placed on KEGG's reference pathway by orthology. The organism may not use every step.
Class: Genetic Information Processing > Replication and repair

Nucleotide excision repair (NER) is a mechanism to recognize and repair bulky DNA damage caused by compounds, environmental carcinogens, and exposure to UV-light. In humans hereditary defects in the NER pathway are linked to at least three diseases: xeroderma pigmentosum (XP), Cockayne syndrome (CS), and trichothiodystrophy (TTD). The repair of damaged DNA involves at least 30 polypeptides within two different sub-pathways of NER known as transcription-coupled repair (TCR-NER) and global genome repair (GGR-NER). TCR refers to the expedited repair of lesions located in the actively transcribed strand of genes by RNA polymerase II (RNAP II). In GGR-NER the first step of damage recognition involves XPC-hHR23B complex together with XPE complex (in prokaryotes, uvrAB complex). The following steps of GGR-NER and TCR-NER are similar.

## Genes
  RBX1 (102037823): ring-box 1 [K03868; EC 2.3.2.32]
  CUL4B (102039065): cullin 4B [K10609]
  CUL4A (102045394): cullin 4A [K10609]
  DDB1 (102037903): damage specific DNA binding protein 1 [K10610]
  DDB2 (102035276): damage specific DNA binding protein 2 [K10140]
  XPC (102032596): XPC complex subunit, DNA damage recognition and repair factor [K10838]
  RAD23B (102042701): RAD23 homolog B, nucleotide excision repair protein [K10839]
  CETN2 (102044763): centrin 2 [K10840]
  ERCC8 (102035390): ERCC excision repair 8, CSA ubiquitin ligase complex subunit [K10570]
  ERCC6 (102035102): DNA excision repair protein ERCC-6 [K10841]
  UVSSA (102044315): UV stimulated scaffold protein A [K23720]
  102043834: DNA-directed RNA polymerase II subunit RPB1-like [K03006; EC 2.7.7.6]
  POLR2B (102044948): RNA polymerase II subunit B [K03010; EC 2.7.7.6]
  POLR2C (102033382): RNA polymerase II subunit C [K03011]
  POLR2D (102038746): RNA polymerase II subunit D [K03012]
  POLR2E (102045201): RNA polymerase II subunit E [K03013]
  POLR2F (102033836): RNA polymerase II subunit F [K03014]
  POLR2H (102031433): RNA polymerase II subunit H [K03016]
  POLR2L (106631785): RNA polymerase II subunit L [K03007]
  POLR2K (102034954): RNA polymerase II subunit K [K03009]
  POLR2J (102035236): DNA-directed RNA polymerase II subunit RPB11-a [K03008]
  POLR2M (106631786): RNA polymerase II subunit M [K21987]
  CDK7 (102043443): cyclin dependent kinase 7 [K02202; EC 2.7.11.22, 2.7.11.23]
  MNAT1 (102040993): MNAT1, CDK activating kinase assembly factor [K10842]
  CCNH (102034871): cyclin H [K06634]
  ERCC3 (102033817): ERCC excision repair 3, TFIIH core complex helicase subunit [K10843; EC 5.6.2.4]
  GTF2H5 (102044450): general transcription factor IIH subunit 5 [K10845]
  GTF2H1 (102041984): general transcription factor IIH subunit 1 [K03141]
  GTF2H2 (102039711): general transcription factor IIH subunit 2 [K03142]
  GTF2H3 (102041748): general transcription factor IIH subunit 3 [K03143]
  ERCC5 (102031837): ERCC excision repair 5, endonuclease [K10846]
  XPA (102041121): XPA, DNA damage recognition and repair factor [K10847]
  RPA1 (102035638): replication protein A1 [K07466]
  RPA2 (102045203): replication protein A2 [K10739]
  RPA3 (102042281): replication protein A3 [K10740]
  ERCC4 (102040202): ERCC excision repair 4, endonuclease catalytic subunit [K10848; EC 3.1.-.-]
  POLD2 (102040412): DNA polymerase delta 2, accessory subunit [K02328]
  POLD3 (102037857): DNA polymerase delta 3, accessory subunit [K03504]
  POLE (102044866): DNA polymerase epsilon, catalytic subunit [K02324; EC 2.7.7.7]
  POLE2 (102033988): DNA polymerase epsilon 2, accessory subunit [K02325; EC 2.7.7.7]
  POLE3 (102034234): DNA polymerase epsilon 3, accessory subunit [K02326; EC 2.7.7.7]
  PCNA (102042764): proliferating cell nuclear antigen [K04802]
  RFC1 (102038708): replication factor C subunit 1 [K10754]
  RFC4 (102033319): replication factor C subunit 4 [K10755]
  RFC2 (102040686): replication factor C subunit 2 [K10755]
  RFC5 (102042488): replication factor C subunit 5 [K10756]
  RFC3 (102043976): replication factor C subunit 3 [K10756]
